Organism: Musa acuminata
Source: MapMan bin assignment (PLAZA 5.0)

Genes assigned to this bin (1):
- Ma07_g13890

MapMan bin: Secondary metabolism > phenolics > coumarin biosynthesis > coumarin synthase (COSY)
Identifier: 9.2.3.1
Parent bin: Secondary metabolism > phenolics > coumarin biosynthesis
